A KEGG organism pathway
Organism: Pseudoduganella plicata (Prokaryotes > Bacteria > Betaproteobacteria > Pseudoduganella)
Derived from the reference map by orthology, which does not show that the pathway is active here.

[Interactions and regulation (reference wiring, genes placed by orthology)]
* cheA/E1742_08950 [cheA]/E1742_09470 [cheA] activates cheY group (cheY, E1742_06985 [cheY], E1742_09480 [cheY], E1742_14290 [cheY], E1742_23295 [cheY]), E1742_06955 [cheB]/E1742_09445 [cheB]/E1742_17395 [cheB] and E1742_06140 [cheV] by phosphorylation.
* E1742_06955 [cheB]/E1742_09445 [cheB]/E1742_17395 [cheB] activates and inhibits E1742_11300 [mcp] group (E1742_11300 [mcp], E1742_23080 [mcp], E1742_17155 [mcp], E1742_05815 [mcp], E1742_21090 [mcp], E1742_00155 [mcp], E1742_22180 [mcp], E1742_00730 [mcp], E1742_03625 [mcp], E1742_07975 [mcp], E1742_09460 [mcp], E1742_09465 [mcp], E1742_09485 [mcp], E1742_10500 [mcp], E1742_10770 [mcp], E1742_10985 [mcp], E1742_15955 [mcp], E1742_16095 [mcp], E1742_19010 [mcp], E1742_19450 [mcp], E1742_20255 [mcp], E1742_20915 [mcp], E1742_24275 [mcp], E1742_06970 [mcp], E1742_07755 [tsr]) and E1742_16400 [aer] by demethylation.
* E1742_16400 [aer] activates the complex of E1742_06975 [cheW]/E1742_09455 [cheW]/E1742_18120 [cheW] + cheA/E1742_08950 [cheA]/E1742_09470 [cheA].
* E1742_11300 [mcp] group activates the complex of E1742_06975 [cheW]/E1742_09455 [cheW]/E1742_18120 [cheW] + cheA/E1742_08950 [cheA]/E1742_09470 [cheA].
* cheY group acts indirectly on the complex of fliN/E1742_05535 [fliN] + fliM/E1742_05540 [fliM] + fliG/E1742_05555 [fliG].
* cheY group dissociates from E1742_09430 [cheC].
* E1742_09430 [cheC] binds cheD/E1742_02925 [cheD].
* cheD/E1742_02925 [cheD] activates E1742_11300 [mcp] group and E1742_16400 [aer].
* The complex of fliN/E1742_05535 [fliN] + fliM/E1742_05540 [fliM] + fliG/E1742_05555 [fliG] acts indirectly on the complex of motA/E1742_09990 [motA] + motB/motD/E1742_05610 [motB].
* E1742_05800 [cheR] group (E1742_05800 [cheR], E1742_06965 [cheR], E1742_09450 [cheR], E1742_17390 [cheR]) activates and inhibits E1742_11300 [mcp] group and E1742_16400 [aer] by methylation.
* cheZ/E1742_08955 [cheZ] inhibits cheY group by dephosphorylation.
* fliN/E1742_05535 [fliN] inhibits cheY group by dephosphorylation.
* D-Ribose activates E1742_04215 [rbsB]/E1742_06515 [rbsB].
* Serine activates E1742_07755 [tsr].
* E1742_07755 [tsr] activates the complex of E1742_06975 [cheW]/E1742_09455 [cheW]/E1742_18120 [cheW] + cheA/E1742_08950 [cheA]/E1742_09470 [cheA].

[Genes]
* E1742_11300: HAMP domain-containing protein [K03406]
* E1742_23080: chemotaxis protein [K03406]
* E1742_17155: HAMP domain-containing protein [K03406]
* E1742_05815: methyl-accepting chemotaxis protein [K03406]
* E1742_21090: methyl-accepting chemotaxis protein [K03406]
* E1742_00155: methyl-accepting chemotaxis protein [K03406]
* E1742_22180: methyl-accepting chemotaxis protein [K03406]
* E1742_00730: HAMP domain-containing protein [K03406]
* E1742_03625: methyl-accepting chemotaxis protein [K03406]
* E1742_07975: HAMP domain-containing protein [K03406]
* E1742_09460: methyl-accepting chemotaxis protein [K03406]
* E1742_09465: HAMP domain-containing protein [K03406]
* E1742_09485: chemotaxis protein [K03406]
* E1742_10500: methyl-accepting chemotaxis protein [K03406]
* E1742_10770: methyl-accepting chemotaxis protein [K03406]
* E1742_10985: chemotaxis protein [K03406]
* E1742_15955: methyl-accepting chemotaxis protein [K03406]
* E1742_16095: chemotaxis protein [K03406]
* E1742_19010: HAMP domain-containing protein [K03406]
* E1742_19450: HAMP domain-containing protein [K03406]
* E1742_20255: HAMP domain-containing protein [K03406]
* E1742_20915: methyl-accepting chemotaxis protein [K03406]
* E1742_24275: HAMP domain-containing protein [K03406]
* E1742_06970: HAMP domain-containing protein [K03406]
* E1742_07755: methyl-accepting chemotaxis protein [K05874]
* E1742_16400: PAS domain-containing methyl-accepting chemotaxis protein [K03776]
* E1742_04215: ABC transporter substrate-binding protein [K10439]
* E1742_06515: sugar ABC transporter substrate-binding protein [K10439]
* cheA (E1742_06980): chemotaxis protein CheA [K03407; EC 2.7.13.3]
* E1742_08950: chemotaxis protein CheA [K03407; EC 2.7.13.3]
* E1742_09470: chemotaxis protein CheA [K03407; EC 2.7.13.3]
* E1742_06975: chemotaxis protein CheW [K03408]
* E1742_09455: purine-binding chemotaxis protein CheW [K03408]
* E1742_18120: chemotaxis protein CheW [K03408]
* cheY (E1742_06950): chemotaxis protein CheY [K03413]
* E1742_06985: response regulator [K03413]
* E1742_09480: response regulator [K03413]
* E1742_14290: response regulator [K03413]
* E1742_23295: response regulator [K03413]
* E1742_09430: chemotaxis protein CheC [K03410]
* cheZ (E1742_06945): protein phosphatase CheZ [K03414]
* E1742_08955: protein phosphatase CheZ [K03414]
* E1742_06955: chemotaxis response regulator protein-glutamate methylesterase [K03412; EC 3.1.1.61, 3.5.1.44]
* E1742_09445: chemotaxis response regulator protein-glutamate methylesterase [K03412; EC 3.1.1.61, 3.5.1.44]
* E1742_17395: chemotaxis protein CheB [K03412; EC 3.1.1.61, 3.5.1.44]
* E1742_06140: chemotaxis signal transduction protein CheV [K03415]
* E1742_02925: hypothetical protein [K03411; EC 3.5.1.44]
* cheD (E1742_06960): chemoreceptor glutamine deamidase CheD [K03411; EC 3.5.1.44]
* E1742_05800: chemotaxis protein [K00575; EC 2.1.1.80]
* E1742_06965: chemotaxis protein CheR [K00575; EC 2.1.1.80]
* E1742_09450: protein-glutamate O-methyltransferase CheR [K00575; EC 2.1.1.80]
* E1742_17390: protein-glutamate O-methyltransferase CheR [K00575; EC 2.1.1.80]
* E1742_05555: flagellar motor switch protein FliG [K02410]
* fliG (E1742_09780): flagellar motor switch protein FliG [K02410]
* E1742_05540: hypothetical protein [K02416]
* fliM (E1742_09810): flagellar motor switch protein FliM [K02416]
* E1742_05535: flagellar motor switch protein FliN [K02417]
* fliN (E1742_09815): flagellar motor switch protein FliN [K02417]
* motA (E1742_05605): flagellar motor stator protein MotA [K02556]
* motA (E1742_07000): flagellar motor stator protein MotA [K02556]
* motA (E1742_07210): flagellar motor stator protein MotA [K02556]
* E1742_09990: flagellar motor protein [K02556]
* E1742_05610: histidine kinase [K02557]
* motB (E1742_06995): flagellar motor protein MotB [K02557]
* motD (E1742_09985): flagellar motor protein MotD [K02557]

This pathway is Bacterial chemotaxis - Pseudoduganella plicata.
KEGG pathway mpli02030
Class: Cellular Processes > Cell motility

Chemotaxis is the process by which cells sense chemical gradients in their environment and then move towards more favorable conditions. In chemotaxis, events at the receptors control autophosphorylation of the CheA histidine kinase, and the phosphohistidine is the substrate for the response regulator CheY, which catalyzes the transfer of the phosphoryl group to a conserved aspartate. The resulting CheY-P can interact with the switch mechanism in the motor. This interaction causes a change in behavior, such as in direction or speed of rotation of flagella.
